Organism: Rattus norvegicus (translated from human by orthology)
Evidence: text mining, prediction, high-throughput screens or automatic expansion of pathway diagrams; not curated as such by hand

Text-mined or predicted regulation:
1. Hck (Tyrosine-protein kinase HCK) acts on [this gene product] [NetworKIN; PMID 17570479]
2. Foxc2 (Forkhead box protein C2) induces transcription of [this gene product] [ExTRI, GEREDB; PMID 18579532, 19372730]
3. D3ZGG0 induces transcription of [this gene product] [ExTRI; PMID 23640055]
4. Elf5 induces transcription of [this gene product] [ExTRI; PMID 22523003]
5. Hoxb4 induces transcription of [this gene product] [GEREDB; PMID 20599537]
6. Sp3 induces transcription of [this gene product] [ExTRI; PMID 9632663]
7. Transcription factors without a cited paper, each regulates transcription of [this gene product]: A0A8I5ZY95 [RegNetwork, TRED, DoRothEA confidence D]; Irf9 [ReMap, DoRothEA confidence D]
8. Phosphorylation at Thr780 by Prkca [KEA; PMID 17570479]

Target: Itgb3
Identifier: Q8R2H2
Protein name: Integrin beta-3